Oxidative Phosphorylation in Derxia lacustris HL 12
Subsystem of EMBL GEMs Derxia lacustris HL 12, a genome-scale metabolic model of Derxia lacustris HL 12. It holds 30 reactions and 40 genes.
The model file names no subsystems; reactions are grouped by the subsystem or pathway that their identifiers have in BiGG, VMH, KEGG or MetaCyc, so a group may be only a fragment of its pathway.

1. Cytochrome oxidase bd (ubiquinol-8: 2 protons) (periplasm)
   2 H+ [cytosol] + 0.5 O2 [cytosol] + Ubiquinol-8 [cytosol] => H2O [cytosol] + Ubiquinone-8 [cytosol] + 2 H+ [periplasm]
   Genes: WP_085317830.1 and WP_085317831.1

2. Formate dehydrogenase (quinone-8: 2 protons), EC 1.2.2.1
   Formate [cytosol] + 3 H+ [cytosol] + Ubiquinone-8 [cytosol] => CO2 [cytosol] + Ubiquinol-8 [cytosol] + 2 H+ [extracellular space]
   Genes: WP_085316915.1 and WP_085316916.1 and WP_085316920.1

3. Formate Dehydrogenase (menaquinone-8: 2 protons), EC 1.2.2.1
   Formate [cytosol] + 3 H+ [cytosol] + Menaquinone 8 [cytosol] => CO2 [cytosol] + Menaquinol 8 [cytosol] + 2 H+ [extracellular space]
   Genes: WP_085316915.1 and WP_085316916.1 and WP_085316920.1

4. Formate dehydrogenase (quinone-8) (periplasm)
   2 H+ [cytosol] + Ubiquinone-8 [cytosol] + Formate [periplasm] => Ubiquinol-8 [cytosol] + CO2 [periplasm] + H+ [periplasm]
   Genes: (WP_085316915.1 and WP_085316916.1) or (WP_085316915.1 and WP_085316920.1) or (WP_085316915.1 and WP_085316916.1 and WP_085316920.1)

5. Formate dehydrogenase (quinone-8) (periplasm), EC 1.2.2.1
   2 H+ [cytosol] + Ubiquinone-8 [cytosol] + Formate [periplasm] => CO2 [cytosol] + Ubiquinol-8 [cytosol] + H+ [periplasm]
   Genes: WP_085316915.1 and WP_085316916.1 and WP_085316920.1

6. Formate Dehydrogenase (menaquinone-8) (periplasm)
   2 H+ [cytosol] + Menaquinone 8 [cytosol] + Formate [periplasm] => Menaquinol 8 [cytosol] + CO2 [periplasm] + H+ [periplasm]
   Genes: (WP_085316915.1 and WP_085316916.1) or (WP_085316915.1 and WP_085316916.1 and WP_085316920.1)

7. Formate Dehydrogenase (menaquinone-8) (periplasm), EC 1.2.2.1
   2 H+ [cytosol] + Menaquinone 8 [cytosol] + Formate [periplasm] => CO2 [cytosol] + Menaquinol 8 [cytosol] + H+ [periplasm]
   Genes: WP_085316915.1 and WP_085316916.1 and WP_085316920.1

8. Glucose dehydrogenase (ubiquinone-8 as acceptor) (periplasm)
   Ubiquinone-8 [cytosol] + D-Glucose [periplasm] + H2O [periplasm] => Ubiquinol-8 [cytosol] + D-Gluconate [periplasm] + H+ [periplasm]
   Genes: WP_085317112.1

9. Hydrogenase (ubiquinone-8: 2 protons)
   2 H+ [cytosol] + H2 [cytosol] + Ubiquinone-8 [cytosol] => Ubiquinol-8 [cytosol] + 2 H+ [extracellular space]
   Genes: WP_085318028.1 and WP_085318029.1 and WP_085318030.1

10. Hydrogenase (ubiquinone-8: 2 protons) (periplasm)
   2 H+ [cytosol] + H2 [cytosol] + Ubiquinone-8 [cytosol] => Ubiquinol-8 [cytosol] + 2 H+ [periplasm]
   Genes: WP_085318028.1 and WP_085318029.1 and WP_085318030.1

11. Hydrogenase (menaquinone8: 2 protons) (periplasm)
   2 H+ [cytosol] + H2 [cytosol] + Menaquinone 8 [cytosol] => Menaquinol 8 [cytosol] + 2 H+ [periplasm]
   Genes: WP_085318028.1 and WP_085318029.1 and WP_085318030.1

12. Hydrogenase (Demethylmenaquinone-8: 2 protons), EC 1.18.99.1
   2-Demethylmenaquinone 8 [cytosol] + 2 H+ [cytosol] + H2 [cytosol] => 2-Demethylmenaquinol 8 [cytosol] + 2 H+ [extracellular space]
   Genes: WP_085318028.1 and WP_085318029.1 and WP_085318030.1

13. Hydrogenase (Demethylmenaquinone-8: 2 protons) (periplasm), EC 1.18.99.1
   2-Demethylmenaquinone 8 [cytosol] + 2 H+ [cytosol] + H2 [cytosol] => 2-Demethylmenaquinol 8 [cytosol] + 2 H+ [periplasm]
   Genes: WP_085318028.1 and WP_085318029.1 and WP_085318030.1

14. L-Lactate dehydrogenase (ubiquinone), EC 1.1.2.3
   L-Lactate + Ubiquinone-8 => Pyruvate + Ubiquinol-8  (cytosol)
   Genes: WP_085315843.1 and WP_085315844.1 and WP_085316023.1

15. L-Lactate dehydrogenase (menaquinone), EC 1.1.2.3
   L-Lactate + Menaquinone 8 => Menaquinol 8 + Pyruvate  (cytosol)
   Genes: WP_085315843.1 and WP_085315844.1 and WP_085316023.1

16. NADH dehydrogenase (menaquinone-8 & 0 protons)
   H+ + Menaquinone 8 + NADH => Menaquinol 8 + NAD+  (cytosol)
   Genes: WP_085314607.1 or WP_085318282.1

17. NADH dehydrogenase (ubiquinone-8 )
   H+ + NADH + Ubiquinone-8 => NAD+ + Ubiquinol-8  (cytosol)
   Genes: WP_085314607.1

18. NADH dehydrogenase (demethylmenaquinone-8 & 0 protons)
   2-Demethylmenaquinone 8 + H+ + NADH => 2-Demethylmenaquinol 8 + NAD+  (cytosol)
   Genes: WP_085314607.1

19. NADPH Quinone Reductase (Ubiquinone-8)
   H+ + NADPH + Ubiquinone-8 => NADP+ + Ubiquinol-8  (cytosol)
   Genes: WP_085314287.1 or WP_085315693.1

20. NADPH Quinone Reductase (Menaquinone-8)
   H+ + Menaquinone 8 + NADPH => Menaquinol 8 + NADP+  (cytosol)
   Genes: WP_085315693.1 or WP_085318282.1

21. NADPH Quinone Reductase (2-Demethylmenaquinone-8)
   2-Demethylmenaquinone 8 + H+ + NADPH => 2-Demethylmenaquinol 8 + NADP+  (cytosol)
   Genes: WP_085315693.1

22. NAD transhydrogenase, EC 1.6.1.3
   NAD+ + NADPH => NADH + NADP+  (cytosol)
   Genes: (WP_085316978.1 and WP_085316980.1) or (WP_085316979.1 and WP_085316980.1)

23. Nitrite Reductase (NADH), EC 1.7.1.4
   5 H+ + 3 NADH + Nitrite => 2 H2O + 3 NAD+ + Ammonium  (cytosol)
   Genes: WP_085316388.1 and WP_085316389.1

24. QRr
   H+ + NADPH + Ubiquinone => NADP+ + Ubiquinol  (cytosol)
   Genes: WP_085317040.1

25. Succinate dehydrogenase (irreversible)
   Ubiquinone-8 + Succinate => Fumarate + Ubiquinol-8  (cytosol)
   Genes: WP_085316882.1 and WP_085316883.1 and WP_085316884.1 and WP_085316885.1

26. NAD(P) transhydrogenase, EC 1.6.1.1
   NADH [cytosol] + NADP+ [cytosol] + 2 H+ [extracellular space] => 2 H+ [cytosol] + NAD+ [cytosol] + NADPH [cytosol]
   Genes: WP_085316978.1 and WP_085316980.1

27. NAD(P) transhydrogenase (periplasm), EC 1.6.1.1
   NADH [cytosol] + NADP+ [cytosol] + 2 H+ [periplasm] => 2 H+ [cytosol] + NAD+ [cytosol] + NADPH [cytosol]
   Genes: (WP_085316978.1 and WP_085316980.1) or (WP_085316979.1 and WP_085316980.1)

28. Thioredoxin reductase (NADPH), EC 1.8.1.9
   H+ + NADPH + Oxidized thioredoxin => NADP+ + Reduced thioredoxin  (cytosol)
   Genes: WP_085314404.1 or WP_085314936.1 or (WP_085314404.1 and WP_085314936.1) or (WP_085314404.1 and WP_085315281.1)

29. CYO1b
   0.5 O2 + 2 Ferrocytochrome c C42H53FeN8O6S2 => H2O + 2 Ferricytochrome c  (cytosol)
   Genes: (WP_085317671.1 and WP_085317672.1 and WP_085317674.1 and WP_085317676.1) or (WP_085317852.1 and WP_085317853.1 and WP_085317854.1 and WP_085317855.1)

30. CYO1 KT
   2 H+ [cytosol] + Ubiquinol-8 [cytosol] + 2 Ferricytochrome c [cytosol] => Ubiquinone-8 [cytosol] + 2 H+ [periplasm] + 2 Ferrocytochrome c C42H53FeN8O6S2 [cytosol]
   Genes: WP_085318064.1 and WP_085318065.1 and WP_085318066.1